# POLR1D
Organism: Homo sapiens
Evidence: text mining, prediction, high-throughput screens or automatic expansion of pathway diagrams; not curated as such by hand
Identifier: P0DPB6
Protein name: DNA-directed RNA polymerases I and III subunit RPAC2

Text-mined or predicted regulation:
1. Transcription factors without a cited paper, each regulates transcription of POLR1D: CTCF, E2F4, ETS1, FOXA1, GATA2, HNF4A, MITF, TFAP2C [PAZAR, DoRothEA confidence D]; FOS [JASPAR, PAZAR, DoRothEA confidence C]; HMGN3, KLF1, KLF5 [ReMap, DoRothEA confidence D]; ZEB1 [ENCODE-proximal]